Organism: Eragrostis curvula
Source: MapMan bin assignment (PLAZA 5.0)

Protein complex (19):
EJB05_03658, EJB05_06857, EJB05_07039, EJB05_10479, EJB05_16081, EJB05_16113, EJB05_17126, EJB05_17903, EJB05_17913, EJB05_31783, EJB05_36095, EJB05_36691, EJB05_37388, EJB05_37411, EJB05_38178, EJB05_51342, EJB05_51957, EJB05_51978, EJB05_52967

Protein (3):
EJB05_04909 EJB05_15403 EJB05_15430

Factor (42):
EJB05_02065 EJB05_05282 EJB05_07790 EJB05_16191 EJB05_17181 EJB05_19548 EJB05_19549 EJB05_19550 EJB05_19551 EJB05_19563 EJB05_19564 EJB05_19565 EJB05_19566 EJB05_20045 EJB05_21007 EJB05_21008 EJB05_22781 EJB05_24551 EJB05_26082 EJB05_29774 EJB05_31141 EJB05_33196 EJB05_39537 EJB05_39538 EJB05_39540
EJB05_39541 EJB05_39542 EJB05_39543 EJB05_40975 EJB05_42794 EJB05_43150 EJB05_45607 EJB05_46605 EJB05_46765 EJB05_46774 EJB05_46782 EJB05_46784 EJB05_48840 EJB05_49320 EJB05_54805 EJB05_56629 EJB05_57173

MapMan bin: Multi-process regulation > SnRK1-kinase regulatory system
Identifier: 27.3
Parent bin: Multi-process regulation
Child terms with annotated genes: Multi-process regulation > SnRK1-kinase regulatory system > SnRK1 protein kinase complex (19); Multi-process regulation > SnRK1-kinase regulatory system > SnRK1-activating protein kinase (GRIK) (3); Multi-process regulation > SnRK1-kinase regulatory system > SnRK1-interacting factor (FLZ) (42)
